7,8-dihydroneopterin triphosphate biosynthesis in Paracoccus subflavus

Class: Cofactor biosynthesis. Proteins placed by automatic annotation (unreviewed entries).

Sub-pathway: 7,8-dihydroneopterin triphosphate from GTP
Step 1 of 1: GTP cyclohydrolase I (EC 3.5.4.16). Genes: folE2 (EYE42_13635, A0A4Q9FYC8)
  GTP + H2O = 7,8-dihydroneopterin 3'-triphosphate + formate + H(+) [RHEA:17473]
